Organism: Idiomarina xiamenensis 10-D-4. Proteins placed by automatic annotation (unreviewed entries).

Member: 3-deoxy-D-manno-octulosonic acid kinase (EC 2.7.1.166); lipid IVA 3-deoxy-D-manno-octulosonic acid transferase (EC 2.4.99.12). Genes: kdkA (A10D4_07815, K2K7U7)
  an alpha-Kdo-(2->6)-lipid IVA + ATP = a 4-O-phospho-alpha-Kdo-(2->6)-lipid IVA + ADP + H(+) [RHEA:74271]
  lipid IVA (E. coli) + CMP-3-deoxy-beta-D-manno-octulosonate = alpha-Kdo-(2->6)-lipid IVA (E. coli) + CMP + H(+) [RHEA:28066]

Pathway: LPS core biosynthesis (bacterial outer membrane biogenesis) in Idiomarina xiamenensis 10-D-4.
